MapMan bin: Cell wall organisation > cell wall proteins > expansin activities
Species: Solanum tuberosum
Database: MapMan bin assignment (Mercator4 v7, UniTato)
Identifier: 21.4.2
Parent bin: Cell wall organisation > cell wall proteins
Child terms with annotated genes: Cell wall organisation > cell wall proteins > expansin activities > alpha-class expansin (23); 21 > 4 > 2 > 2 (1); Cell wall organisation > cell wall proteins > expansin activities > beta-class expansin (2); Cell wall organisation > cell wall proteins > expansin activities > beta-like-class expansin (6)

Cell wall organisation > cell wall proteins > expansin activities > alpha-class expansin (23):
- Soltu.DM.01G009940
- Soltu.DM.02G020710
- Soltu.DM.02G031610
- Soltu.DM.03G002950
- Soltu.DM.03G029390
- Soltu.DM.03G029420
- Soltu.DM.03G029450
- Soltu.DM.03G030010
- Soltu.DM.04G036990
- Soltu.DM.05G005190
- Soltu.DM.05G022290
- Soltu.DM.06G004100
- Soltu.DM.06G009010
- Soltu.DM.06G011420
- Soltu.DM.06G031540
- Soltu.DM.07G024390
- Soltu.DM.08G000120
- Soltu.DM.08G026720
- Soltu.DM.09G002110
- Soltu.DM.09G010720
- Soltu.DM.10G020500
- Soltu.DM.10G023300
- Soltu.DM.12G005110

21 > 4 > 2 > 2 (1):
Soltu.DM.01G051590

Cell wall organisation > cell wall proteins > expansin activities > beta-class expansin (2):
Soltu.DM.07G019710 Soltu.DM.10G004270

Cell wall organisation > cell wall proteins > expansin activities > beta-like-class expansin (6):
Soltu.DM.08G023210, Soltu.DM.08G023850, Soltu.DM.08G023840, Soltu.DM.08G001190, Soltu.DM.08G023860, Soltu.DM.06G018280
